Organism: Setaria italica
Source: MapMan bin assignment (PLAZA 5.0)

Genes assigned to this bin (1):
- Seita.7G219600

MapMan bin: Protein biosynthesis > ribosome biogenesis > small ribosomal subunit (SSU) > SSU processome > pre-40S ribosomal subunit nuclear assembly > UtpB module > assembly factor (TOZ)
Identifier: 17.1.3.2.1.3.4
Parent bin: Protein biosynthesis > ribosome biogenesis > small ribosomal subunit (SSU) > SSU processome > pre-40S ribosomal subunit nuclear assembly > UtpB module
